A KEGG organism pathway
Organism: Roseovarius sp. AK1035 (Prokaryotes > Bacteria > Alphaproteobacteria > Roseovarius)
Derived from the reference map by orthology, which does not show that the pathway is active here.

[Reactions]
5-Carboxy-2-pentenoyl-CoA => (3S)-3-Hydroxyadipyl-CoA. 5-Carboxy-2-pentenoyl-CoA + H2O <=> (3S)-3-Hydroxyadipyl-CoA (R06942, EC 4.2.1.17). Catalysed by 3-hydroxyacyl-CoA dehydrogenase / enoyl-CoA hydratase / 3-hydroxybutyryl-CoA epimerase: RAK1035_0791.
(3S)-3-Hydroxyadipyl-CoA => 3-Oxoadipyl-CoA. (3S)-3-Hydroxyadipyl-CoA + NAD+ <=> 3-Oxoadipyl-CoA + NADH + H+ (R06941, EC 1.1.1.35). Catalysed by 3-hydroxyacyl-CoA dehydrogenase / enoyl-CoA hydratase / 3-hydroxybutyryl-CoA epimerase: RAK1035_0791.
Cyclohexane => Cyclohexanol. Cyclohexane + Oxygen + NADH + H+ <=> Cyclohexanol + NAD+ + H2O (R06945, EC 1.14.15.3). Catalysed by alkane 1-monooxygenase: RAK1035_1884, RAK1035_2496.

Name of this pathway: Caprolactam degradation - Roseovarius sp. AK1035
KEGG pathway rok00930
Class: Metabolism > Xenobiotics biodegradation and metabolism
